Phosphate and sulfur in Micromonospora sediminicola DSM 45794
Subsystem of EMBL GEMs Micromonospora sediminicola DSM 45794, a genome-scale metabolic model of Micromonospora sediminicola DSM 45794. It holds 7 reactions and 1 gene.
The model file names no subsystems; reactions are grouped by the subsystem or pathway that their identifiers have in BiGG, VMH, KEGG or MetaCyc, so a group may be only a fragment of its pathway.

- O2 + Ethanesulfonate + Flavin mononucleotide reduced → Acetaldehyde + FMN + H+ + H2O + Sulfite in the cytosol. FMN dependent monooxygenase  ethanesulfonate, encoded by WP_091574056.1.
- Methanesulfonate + O2 + Flavin mononucleotide reduced → Formaldehyde + FMN + H+ + H2O + Sulfite in the cytosol. FmnRD dependent monooxygenase  methanesulfonate, encoded by WP_091574056.1.
- O2 + Butanesulfonate + Flavin mononucleotide reduced → Butanal + FMN + H+ + H2O + Sulfite in the cytosol. FMN dependent monooxygenase  butanesulfonate, encoded by WP_091574056.1.
- O2 + Flavin mononucleotide reduced + Hexanesulfonate → FMN + H+ + H2O + Sulfite + Hexanal in the cytosol. FMN dependent monooxygenase  hexanesulfonate, encoded by WP_091574056.1.
- O2 + Taurine + Flavin mononucleotide reduced → FMN + H+ + H2O + Sulfite + Aminoacetaldehyde in the cytosol. FMN dependent monooxygenase  taurine, encoded by WP_091574056.1.
- O2 + Flavin mononucleotide reduced + Sulfoacetate → FMN + Glyoxylate + H+ + H2O + Sulfite in the cytosol. FMN dependent monooxygenase  sulfoacetate, encoded by WP_091574056.1.
- O2 + Flavin mononucleotide reduced + Isethionate → FMN + Glycolaldehyde + H+ + H2O + Sulfite in the cytosol. FMN dependent monooxygenase  isethionate, encoded by WP_091574056.1.